Pathway: Acarbose and validamycin biosynthesis - Citrobacter freundii CFNIH1
KEGG pathway cfd00525
Organism: Citrobacter freundii CFNIH1 (Prokaryotes > Bacteria > Enterobacteria > Citrobacter)
The steps and any description are KEGG's general ones. This genome's genes are matched to them by orthology.
Class: Metabolism > Biosynthesis of other secondary metabolites

[Reactions]
- D-Glucose 1-phosphate => dTDP-glucose. dTTP + D-Glucose 1-phosphate <=> Diphosphate + dTDP-glucose (R02328, EC 2.7.7.24). Catalysed by glucose-1-phosphate thymidylyltransferase: CFNIH1_03900.
- dTDP-glucose => dTDP-4-oxo-6-deoxy-D-glucose. dTDP-glucose <=> dTDP-4-oxo-6-deoxy-D-glucose + H2O (R06513, EC 4.2.1.46). Catalysed by dTDP-glucose 4,6-dehydratase: CFNIH1_03905.

[Compounds on the reference map, across all species]
D-Glucose 1-phosphate; dTDP-glucose; dTDP-4-amino-4,6-dideoxy-D-glucose; Acarbose; dTDP-4-oxo-6-deoxy-D-glucose; Validamycin A; 2-epi-5-epi-Valiolone; 2-epi-5-epi-Valiolone 7-phosphate; 5-epi-Valiolone 7-phosphate; 5-epi-Valiolone; 2-Keto-5-epi-valiolone; Valienone; Valienone 7-phosphate; Salbostatin; Cetoniacytone A; Validoxylamine A; alpha-D-Sedoheptulopyranose 7-phosphate; Acarbose 7IV-phosphate; 5-epi-Valiolol 7-phosphate; 1-epi-Valienol 7-phosphate; 1,7-Diphospho-1-epi-valienol; NDP-1-epi-valienol 7-phosphate; dTDP-acarviose-7-phosphate; 1-epi-Valienol 1-phosphate; NDP-1-epi-valienol; Salbostatin 6'-phosphate; Validamine 7-phosphate; Validone 7-phosphate; Validoxylamine A 7'-phosphate; 2-Amino-5-epi-valiolone; 2-Aminovalienone; Cetoniacytone B; Validamycin B; Valienol 1-phosphate; GDP-valienol; Valienol 7-phosphate

[Related pathways]
- Pentose phosphate pathway; Amino sugar and nucleotide sugar metabolism
